Gut microbiome atlas model msp_0797: Pyrimidine metabolism
Organism: unclassified Ruminococcus (metagenomic species pangenome msp_0797)
38 reactions.
The model file names no subsystems; reactions are grouped by the subsystem or pathway that their identifiers have in BiGG, VMH, KEGG or MetaCyc, so a group may be only a fragment of its pathway.

- H2O + UDP-glucose -> Glucose-1-phosphate + UMP in the cytosol. UDPglucose pyrophosphohydrolase (EC 3.6.1.8, 3.6.1.9, 3.6.1.45), no gene assigned.
- ATP + UMP <-> ADP + UDP in the cytosol. ATP:nucleoside-phosphate phosphotransferase (EC 2.7.4.4, 2.7.4.14, 2.7.4.22, 2.7.4.-), no gene assigned.
- H2O + UMP -> Phosphate + H+ + Uridine in the cytosol. Uridine 5'-monophosphate phosphohydrolase (EC 3.1.3.5, 3.1.3.5), no gene assigned.
- ATP + Uridine -> ADP + UMP in the cytosol. ATP:uridine 5'-phosphotransferase (EC 2.7.1.48), no gene assigned.
- H+ + Orotidylic acid <-> CO2 + UMP in the cytosol. Orotidine-5'-phosphate carboxy-lyase (EC 4.1.1.23), no gene assigned.
- UTP + Uridine -> UDP + UMP in the cytosol. UTP:uridine 5'-phosphotransferase (EC 2.7.1.48), no gene assigned.
- GTP + Uridine -> GDP + UMP in the cytosol. GTP:uridine 5'-phosphotransferase (EC 2.7.1.48), no gene assigned.
- ITP + Uridine -> IDP + UMP in the cytosol. ITP:uridine 5'-phosphotransferase (EC 2.7.1.48), no gene assigned.
- Phosphate + H+ + Uridine <-> Uracil + Ribose 1-phosphate in the cytosol. Uridine:orthophosphate ribosyltransferase (EC 2.4.2.2, 2.4.2.3), no gene assigned.
- NADH + H+ + Uracil -> NAD + Hydrouracil in the cytosol. 5,6-Dihydrouracil:NAD+ oxidoreductase (EC 1.3.1.1), no gene assigned.
- Phosphate + H+ + Deoxyuridine <-> Uracil + deoxyribose-1-phosphate in the cytosol. deoxyuridine:orthophosphate 2-deoxy-D-ribosyltransferase (EC 2.4.2.1, 2.4.2.4, 2.4.2.23, 2.4.2.2), no gene assigned.
- dGTP + Uridine -> UMP + dGDP in the cytosol. dGTP:uridine 5'-phosphotransferase (EC 2.7.1.48), no gene assigned.
- Uridine + dUTP -> UMP + dUDP in the cytosol. dUTP:uridine 5'-phosphotransferase (EC 2.7.1.48), no gene assigned.
- ATP + dUMP <-> ADP + dUDP in the cytosol. ATP:dTMP phosphotransferase (EC 2.7.4.4, 2.7.4.9), no gene assigned.
- H2O + CMP -> Phosphate + H+ + Cytidine in the cytosol. Cytidine-5'-monophosphate phosphohydrolase (EC 3.1.3.5, 3.1.3.5), no gene assigned.
- ATP + Cytidine -> ADP + CMP in the cytosol. ATP:cytidine 5'-phosphotransferase (EC 2.7.1.48), no gene assigned.
- UTP + Cytidine -> UDP + CMP in the cytosol. UTP:cytidine 5'-phosphotransferase (EC 2.7.1.48), no gene assigned.
- GTP + Cytidine -> GDP + CMP in the cytosol. GTP:cytidine 5'-phosphotransferase (EC 2.7.1.48), no gene assigned.
- ITP + Cytidine -> CMP + IDP in the cytosol. ITP:cytidine 5'-phosphotransferase (EC 2.7.1.48), no gene assigned.
- dGTP + Cytidine -> CMP + dGDP in the cytosol. dGTP:cytidine 5'-phosphotransferase (EC 2.7.1.48), no gene assigned.
- dUTP + Cytidine -> CMP + dUDP in the cytosol. dUTP:cytidine 5'-phosphotransferase (EC 2.7.1.48), no gene assigned.
- ATP + CMP <-> ADP + CDP in the cytosol. ATP:CMP phosphotransferase (EC 2.7.4.14), no gene assigned.
- ATP + NH3 + UTP <-> ADP + Phosphate + CTP + 2 H+ in the cytosol. UTP:ammonia ligase(ADP-forming) (EC 6.3.4.2), no gene assigned.
- H2O + CTP -> PPi + CMP in the cytosol. CTP pyrophosphohydrolase (EC 3.6.1.8), no gene assigned.
- H2O + ATP + L-Glutamine + UTP -> ADP + Phosphate + L-Glutamate + CTP + 2 H+ in the cytosol. UTP:ammonia ligase(ADP-forming) (EC 6.3.4.2), no gene assigned.
- H2O + 2 ATP + L-Glutamine + H2CO3 -> 2 ADP + Phosphate + L-Glutamate + H+ + Carbamoylphosphate in the cytosol. Carbon-dioxide:L-glutamine amido-ligase (ADP-forming, (EC 6.3.5.5), no gene assigned.
- L-Aspartate + Carbamoylphosphate -> Phosphate + 2 H+ + N-Carbamoyl-L-aspartate in the cytosol. Carbamoyl-phosphate:L-aspartate carbamoyltransferase (EC 2.1.3.2), no gene assigned.
- H2O + S-Dihydroorotate <-> H+ + N-Carbamoyl-L-aspartate in the cytosol. (S)-Dihydroorotate amidohydrolase (EC 3.5.2.3), no gene assigned.
- H2O + UTP -> PPi + UMP in the cytosol. Uridine triphosphate pyrophosphohydrolase (EC 3.6.1.8, 3.6.1.19), no gene assigned.
- NADH + H+ + Thymine -> NAD + Dihydrothymine in the cytosol. 5,6-Dihydrothymine:NAD+ oxidoreductase (EC 1.3.1.1), no gene assigned.
- NADH + H+ + Orotate -> NAD + S-Dihydroorotate in the cytosol. (S)-Dihydroorotate:(acceptor) oxidoreductase (EC 1.3.1.14, 1.3.99.11, 1.3.3.2), no gene assigned.
- PRPP + Orotate -> PPi + Orotidylic acid in the cytosol. Orotidine-5'-phosphate:pyrophosphate phosphoribosyltransferase (EC 2.4.2.10), no gene assigned.
- ATP + dTMP <-> ADP + dTDP in the cytosol. ATP:dTMP phosphotransferase (EC 2.7.4.12, 2.7.4.9), no gene assigned.
- UTP + trdrd -> H2O + dUTP + trdox in the cytosol. Ribonucleotide reductase: UTP (EC 1.17.4.2), no gene assigned.
- H2O + dUTP -> PPi + dUMP in the cytosol. dUTP nucleotidohydrolase (EC 3.6.1.19, 3.6.1.23), no gene assigned.
- H2O + dUMP -> Phosphate + H+ + Deoxyuridine in the cytosol. 5'-nucleotidase (dUMP) (EC 3.1.3.5, 3.1.3.5), no gene assigned.
- ATP + Deoxyuridine -> ADP + dUMP in the cytosol. ATP:deoxyuridine 5'-phosphotransferase (EC 2.7.1.21), no gene assigned.
- NADP + trdrd -> NADPH + H+ + trdox in the cytosol. TRDR (EC 1.6.4.5, 1.8.1.9), no gene assigned.